Organism: Rattus norvegicus (translated from human by orthology)

Regulation collected from pathway and interaction resources:
1. Phosphorylation at Ser239 by Prkaca [SIGNOR; PMID 10037142]
2. Phosphorylation at Ser429 by Csnk2a1 [SIGNOR; PMID 21777522]

Target: Tfap2a
Identifier: P58197
Protein name: Transcription factor AP-2-alpha